# TGF-beta signaling pathway - Microcaecilia unicolor
KEGG pathway muo04350
Organism: Microcaecilia unicolor (Eukaryotes > Animals > Amphibians > Gymnophiona)
Projected from a reference pathway through KEGG orthologs, so not all of it need apply to this organism.
Class: Environmental Information Processing > Signal transduction

The transforming growth factor-beta (TGF-beta) family members, which include TGF-betas, activins and bone morphogenetic proteins (BMPs), are structurally related secreted cytokines found in species ranging from worms and insects to mammals. A wide spectrum of cellular functions such as proliferation, apoptosis, differentiation and migration are regulated by TGF-beta family members. TGF-beta family member binds to the Type II receptor and recruits Type I, whereby Type II receptor phosphorylates and activates Type I. The Type I receptor, in turn, phosphorylates receptor-activated Smads ( R-Smads: Smad1, Smad2, Smad3, Smad5, and Smad8). Once phosphorylated, R-Smads associate with the co-mediator Smad, Smad4, and the heteromeric complex then translocates into the nucleus. In the nucleus, Smad complexes activate specific genes through cooperative interactions with other DNA-binding and coactivator (or co-repressor) proteins.

Interactions and regulation (reference wiring, genes placed by orthology):
* Key: -> activation, -| inhibition, => induced expression, =| repressed expression, --- binding, -+- dissociation, ..> indirect effect, -/- lost interaction, ... state change.
* BMP4/BMP6 -> BMPR1A group (BMPR1A, BMPR1B, ACVRL1, ACVR1)
* BMPR1A group -> SMAD5/SMAD9/115459031 [SMAD1] (phosphorylation)
* BMPR1A group --- BMPR2/ACVR2A; the complex of HJV + NEO1
* INHBB -> BMPR1A group
* the complex of Fe3+ + TF -> TFRC
* TFRC -> TFR2
* TFR2 --- HJV
* Fe3+ --- TF
* NEO1 --- HJV
* RGMA/RGMB --- BMPR1A group
* SMAD5/SMAD9/115459031 [SMAD1] -> SMAD4/115462885 [SMAD4]
* GREM2 -| BMP4 group (BMP4, BMP5, BMP6, BMP7, GDF5, GDF6, GDF7, AMH, 115459454 [BMP8])
* BMP4 group -> BMPR2/AMHR2
* NBL1 -| BMP4 group
* CHRD -| BMP4 group
* BMP4 -> BMPR1A group
* NOG/115476730 [NOG] -| BMP4 group
* BAMBI -| BMPR1A group
* the complex of SMAD4/115462885 [SMAD4] + SMAD5/SMAD9/115459031 [SMAD1] => ID2/ID3/ID4
* MAPK3/MAPK1 -| SMAD5/SMAD9/115459031 [SMAD1]; SMAD2/SMAD3
* SMAD2/SMAD3 -> SMAD4/115462885 [SMAD4]
* TMEM53 -| SMAD5/SMAD9/115459031 [SMAD1]
* LEMD3 -| SMAD5/SMAD9/115459031 [SMAD1]; SMAD2/SMAD3
* THBS1 -| LTBP1
* LTBP1 -| TGFB1/TGFB2/115480969 [TGFB2]
* TGFB1/TGFB2/115480969 [TGFB2] -> TGFBR2/115474871 [TGFBR2]
* TGFBR2/115474871 [TGFBR2] -> RHOA/RHOC/115463466 [RHOA]; PPP2R1B group (PPP2R1B, PPP2CB, PPP2CA, 115476791 [PPP2R1])
* PPP2R1B group -> RPS6KB2/RPS6KB1 (dephosphorylation)
* RHOA/RHOC/115463466 [RHOA] -> ROCK1
* DCN -| TGFB1/TGFB2/115480969 [TGFB2]
* 115477759 [IFNG] -> SMAD6/SMAD7/115457661 [SMAD6] (indirect effect)
* SMAD6/SMAD7/115457661 [SMAD6] -| SMAD2/SMAD3; SMAD5/SMAD9/115459031 [SMAD1]
* SMAD6/SMAD7/115457661 [SMAD6] --- SMURF2/SMURF1
* SMURF2/SMURF1 -| the complex of TGFBR2/115474871 [TGFBR2] + TGFBR1
* 115464947 [TNF] -> SMAD6/SMAD7/115457661 [SMAD6] (indirect effect)
* BAMBI -| TGFBR1
* TGFBR1 -> SMAD2/SMAD3 (phosphorylation)
* ZFYVE16/ZFYVE9 -+- SMAD2/SMAD3
* the complex of SMAD4/115462885 [SMAD4] + SMAD2/SMAD3 -> the complex of TFDP1 + E2F4/E2F5 + RBL1
* the complex of TFDP1 + E2F4/E2F5 + RBL1 =| MYC
* the complex of SKP1 + CUL1 + RBX1 -| SMAD2/SMAD3
* SKI --- the complex of 115482561 [NCOR1] + SKIL + HDAC2/HDAC1 + SIN3A
* the complex of SKI + 115482561 [NCOR1] + SKIL + HDAC2/HDAC1 + SIN3A -| SMAD4/115462885 [SMAD4]
* FMOD -| TGFB1/TGFB2/115480969 [TGFB2]
* EMP3 --- TGFBR2/115474871 [TGFBR2]
* LRRC32/NRROS -> TGFB1/TGFB2/115480969 [TGFB2] (binding/association)
* TGIF1/TGIF2 -| SMAD2/SMAD3
* FST -| INHBA/INHBB
* INHBA/INHBB -> ACVR2A/ACVR2B
* INHBA/INHBB -| TGFB1/TGFB2/115480969 [TGFB2]
* BAMBI -| ACVRL1/ACVR1/ACVR1B
* ACVRL1/ACVR1/ACVR1B -> SMAD2/SMAD3 (phosphorylation)
* ACVR1B/ACVR1C -> SMAD2/SMAD3 (phosphorylation)
* the complex of SMAD4/115462885 [SMAD4] + SMAD2/SMAD3 => PITX2

Genes:
* SKP1 (115475708): S-phase kinase-associated protein 1 [K03094]
* 115464947: tumor necrosis factor superfamily, member 2 [K03156]
* CUL1 (115470481): cullin-1 [K03347]
* 115476791: serine/threonine-protein phosphatase 2A regulatory subunit A [K03456]
* PPP2R1B (115481535): serine/threonine-protein phosphatase 2A regulatory subunit A [K03456]
* RBX1 (115460141): E3 ubiquitin-protein ligase RBX1 [K03868; EC 2.3.2.32]
* MAPK3 (115474556): mitogen-activated protein kinase 3 [K04371; EC 2.7.11.24]
* MAPK1 (115479404): mitogen-activated protein kinase 1 [K04371; EC 2.7.11.24]
* MYC (115480440): Myc proto-oncogene protein [K04377]
* PPP2CB (115463748): serine/threonine-protein phosphatase 2A catalytic subunit beta isoform [K04382; EC 3.1.3.16]
* PPP2CA (115475800): serine/threonine-protein phosphatase 2A catalytic subunit alpha isoform isoform X1 [K04382; EC 3.1.3.16]
* TGFBR2 (115471929): TGF-beta receptor type-2 [K04388; EC 2.7.11.30]
* 115474871: TGF-beta receptor type-2-like [K04388; EC 2.7.11.30]
* EP300 (115470105): LOW QUALITY PROTEIN: histone acetyltransferase p300 [K04498; EC 2.3.1.48]
* CREBBP (115475663): CREB-binding protein [K04498; EC 2.3.1.48]
* SMAD2 (115462866): mothers against decapentaplegic homolog 2 [K04500]
* 115462885: mothers against decapentaplegic homolog 4 [K04501]
* SMAD4 (115462887): mothers against decapentaplegic homolog 4 [K04501]
* 115463466: Ras homolog gene family, member A [K04513]
* RHOA (115471681): Ras homolog gene family, member A [K04513]
* RHOC (115481361): Ras homolog gene family, member A [K04513]
* ROCK1 (115476492): rho-associated protein kinase 1 isoform X1 [K04514; EC 2.7.11.39]
* 115482561: nuclear receptor co-repressor 1 [K04650]
* CHRD (115478677): chordin [K04657]
* NOG (115472247): noggin [K04658]
* 115476730: noggin [K04658]
* DCN (115478023): decorin [K04660]
* FST (115462982): follistatin [K04661]
* BMP4 (115477941): bone morphogenetic protein 4 [K04662]
* BMP5 (115467208): bone morphogenetic protein 5 [K04663]
* GDF5 (115476905): growth differentiation factor 5 [K04664]
* AMH (115480845): anti-mullerian hormone [K04665]
* INHBA (115470585): inhibin beta A chain [K04667]
* ACVR2A (115473769): activin receptor type-2A [K04670; EC 2.7.11.30]
* BMPR2 (115473941): LOW QUALITY PROTEIN: bone morphogenetic protein receptor type-2 [K04671; EC 2.7.11.30]
* AMHR2 (115464644): LOW QUALITY PROTEIN: anti-Muellerian hormone type-2 receptor [K04672; EC 2.7.11.30]
* BMPR1A (115470315): bone morphogenetic protein receptor type-1A [K04673; EC 2.7.11.30]
* TGFBR1 (115474268): TGF-beta receptor type-1 [K04674; EC 2.7.11.30]
* ACVRL1 (115465958): serine/threonine-protein kinase receptor R3 isoform X1 [K04675; EC 2.7.11.30]
* ACVR1 (115473922): activin receptor type-1 [K04675; EC 2.7.11.30]
* 115459031: mothers against decapentaplegic homolog 1 [K04676]
* 115457661: mothers against decapentaplegic homolog 6 [K04677]
* SMAD6 (115460695): mothers against decapentaplegic homolog 6 [K04677]
* SMURF2 (115472575): E3 ubiquitin-protein ligase SMURF2 [K04678; EC 2.3.2.26]
* SMURF1 (115475366): E3 ubiquitin-protein ligase SMURF1 isoform X1 [K04678; EC 2.3.2.26]
* ZFYVE16 (115463111): MAD, mothers against decapentaplegic interacting protein [K04679]
* ZFYVE9 (115472080): MAD, mothers against decapentaplegic interacting protein [K04679]
* RBL1 (115475686): retinoblastoma-like protein 1 [K04681]
* E2F4 (115470510): transcription factor E2F4/5 [K04682]
* E2F5 (115478615): transcription factor E2F4/5 [K04682]
* TFDP1 (115469148): transcription factor Dp-1 [K04683]
* SP1 (115466821): transcription factor Sp1 [K04684]
* PITX2 (115462538): paired-like homeodomain transcription factor 2 [K04686]
* 115477759: interferon gamma [K04687]
* RPS6KB2 (115456512): ribosomal protein S6 kinase beta-2 [K04688; EC 2.7.11.1]
* RPS6KB1 (115482651): ribosomal protein S6 kinase beta-1 [K04688; EC 2.7.11.1]
* HDAC2 (115467347): histone deacetylase 2 [K06067; EC 3.5.1.98]
* HDAC1 (115480755): histone deacetylase 1 [K06067; EC 3.5.1.98]
* TFRC (115478591): transferrin receptor [K06503]
* NEO1 (115461578): neogenin [K06766]
* FBN1 (115459755): fibrillin 1 [K06825]
* RGMB (115461890): RGM domain family member B [K06847]
* FMOD (115482213): fibromodulin [K08121]
* BAMBI (115467521): BMP and activin membrane-bound inhibitor [K10162]
* SIN3A (115457383): paired amphipathic helix protein Sin3a [K11644]
* TGFB1 (115480705): transforming growth factor beta-1 [K13375]
* TGFB2 (115465504): transforming growth factor beta-2 [K13376]
* 115480969: transforming growth factor beta-2 [K13376]
* ACVR1B (115465956): activin receptor type-1B [K13567; EC 2.7.11.30]
* ACVR1C (115474060): activin receptor type-1C isoform X1 [K13568; EC 2.7.11.30]
* BMPR1B (115461116): bone morphogenetic protein receptor type-1B isoform X1 [K13578; EC 2.7.11.30]
* ACVR2B (115466717): activin receptor type-2B [K13596; EC 2.7.11.30]
* TF (115478412): transferrin [K14736]
* BMP6 (115473824): bone morphogenetic protein 6 [K16620]
* BMP7 (115475925): bone morphogenetic protein 7 [K16621]
* 115459454: bone morphogenetic protein 8B-like isoform X1 [K16622]
* SMAD5 (115475419): mothers against decapentaplegic homolog 5 [K16790]
* SMAD9 (115468584): mothers against decapentaplegic homolog 9 [K16791]
* THBS1 (115477335): thrombospondin 1 [K16857]
* ID2 (115467166): DNA-binding protein inhibitor ID2 [K17693]
* ID3 (115479800): DNA-binding protein inhibitor ID3 [K17694]
* ID4 (115475667): DNA-binding protein inhibitor ID4 [K17695]
* SKIL (115478875): Ski-like protein [K18499]
* TGIF1 (115460336): homeobox protein TGIF1 [K19383]
* LEMD3 (115479160): inner nuclear membrane protein Man1 [K19410]
* TGIF2 (115476491): homeobox protein TGIF2 [K19553]
* NBL1 (115456615): neuroblastoma suppressor of tumorigenicity 1 [K19558]
* LTBP1 (115465782): latent transforming growth factor beta binding protein 1 [K19559]
* SMAD7 (115462871): mothers against decapentaplegic homolog 7 isoform X1 [K19631]
* GDF6 (115460409): growth differentiation factor 6 [K20012]
* GDF7 (115465180): growth differentiation factor 7 [K20013]
* INHBB (115474604): inhibin beta B chain [K22687]
* RGMA (115459897): repulsive guidance molecule A [K23096]
* HJV (115458079): hemojuvelin [K23100]
* GREM2 (115465709): gremlin [K23318]
* THSD4 (115458812): thrombospondin type-1 domain-containing protein 4 [K23377]
* SMAD3 (115459943): mothers against decapentaplegic homolog 3 [K23605]
* TFR2 (115457959): transferrin receptor protein 2 [K23910]
* EMP3 (115466531): epithelial membrane protein 3 [K26257]
* LRRC32 (115468390): transforming growth factor beta activator LRRC32 [K26316]
* NRROS (115478326): transforming growth factor beta activator LRRC33 [K26317]
* SKI (115456694): Ski oncogene [K26503]
* TMEM53 (115472818): transmembrane protein 53 [K28359]
